Pathway: Inositol phosphate metabolism - Parabacteroides merdae
KEGG pathway pmer00562
Organism: Parabacteroides merdae (Prokaryotes > Bacteria > Bacteroidota > Parabacteroides)
Projected from a reference pathway through KEGG orthologs, so not all of it need apply to this organism.
Class: Metabolism > Carbohydrate metabolism

Reactions
1D-myo-Inositol 3-phosphate => myo-Inositol. 1D-myo-Inositol 3-phosphate + H2O <=> myo-Inositol + Orthophosphate (R01187, EC 3.1.3.25). Catalysed by myo-inositol-1(or 4)-monophosphatase: suhB (INE87_02266).
Inositol 1-phosphate => myo-Inositol. Inositol 1-phosphate + H2O <=> myo-Inositol + Orthophosphate (R01185, EC 3.1.3.25). Catalysed by myo-inositol-1(or 4)-monophosphatase: suhB.
myo-Inositol <=> 2,4,6/3,5-Pentahydroxycyclohexanone. myo-Inositol + NAD+ <=> 2,4,6/3,5-Pentahydroxycyclohexanone + NADH + H+ (R01183, EC 1.1.1.18). Catalysed by myo-inositol 2-dehydrogenase / D-chiro-inositol 1-dehydrogenase: INE87_00176.
Glycerone phosphate => D-Glyceraldehyde 3-phosphate. D-Glyceraldehyde 3-phosphate <=> Glycerone phosphate (R01015, EC 5.3.1.1). Catalysed by triosephosphate isomerase (TIM): tpiA (INE87_02296).
1D-myo-Inositol 3-phosphate => 1-Phosphatidyl-1D-myo-inositol 3-phosphate. 1D-myo-Inositol 3-phosphate + CDP-diacylglycerol <=> 1-Phosphatidyl-1D-myo-inositol 3-phosphate + CMP (R13328, EC 2.7.8.-). Catalysed by phosphatidylinositol phosphate synthase: INE87_00158.
myo-Inositol 4-phosphate => myo-Inositol. myo-Inositol 4-phosphate + H2O <=> myo-Inositol + Orthophosphate (R01186, EC 3.1.3.25). Catalysed by myo-inositol-1(or 4)-monophosphatase: suhB.
D-Glucose 6-phosphate <=> 1D-myo-Inositol 3-phosphate (R07324, EC 5.5.1.4). Catalysed by myo-inositol-1-phosphate synthase: INE87_00161.
1D-chiro-Inositol <=> 1-Keto-D-chiro-inositol. 1D-chiro-Inositol + NAD+ <=> 1-Keto-D-chiro-inositol + NADH + H+ (R09951, EC 1.1.1.369). Catalysed by myo-inositol 2-dehydrogenase / D-chiro-inositol 1-dehydrogenase: INE87_00176.
1-Keto-D-chiro-inositol <=> 2,4,6/3,5-Pentahydroxycyclohexanone (R09952, EC 5.3.99.11). Catalysed by 2-keto-myo-inositol isomerase: iolI (INE87_02912).
scyllo-Inositol <=> 2,4,6/3,5-Pentahydroxycyclohexanone. scyllo-Inositol + NADP+ <=> 2,4,6/3,5-Pentahydroxycyclohexanone + NADPH + H+ (R09954, EC 1.1.1.-). Catalysed by scyllo-inositol 2-dehydrogenase (NADP+): iolU_2 (INE87_01683).

Other genes on the map
INE87_03516: Xylose isomerase-like TIM barrel
